A KEGG organism pathway
Organism: Halobaculum roseum (Prokaryotes > Archaea > Methanobacteriota > Halobaculum)
The steps and any description are KEGG's general ones. This genome's genes are matched to them by orthology.

## Genes
- uvrA (K6T36_12230): excinuclease ABC subunit UvrA [K03701]
- uvrB (K6T36_08465): excinuclease ABC subunit UvrB [K03702]
- K6T36_09320: excinuclease ABC subunit C [K03703]
- K6T36_12045: ATP-dependent helicase [K03657; EC 5.6.2.4]
- K6T36_16060: ATP-dependent helicase [K03657; EC 5.6.2.4]
- ligA (K6T36_09545): NAD-dependent DNA ligase LigA [K01972; EC 6.5.1.2]
- K6T36_02135: DEAD/DEAH box helicase [K10843; EC 5.6.2.4]
- K6T36_04890: ATP-dependent DNA helicase [K10844; EC 5.6.2.3]
- K6T36_09850: ATP-dependent DNA helicase [K10844; EC 5.6.2.3]
- K6T36_13015: single-stranded DNA binding protein [K07466]
- K6T36_08130: DNA polymerase sliding clamp [K04802]
- K6T36_08260: DNA polymerase sliding clamp [K04802]
- K6T36_04465: ATP-dependent DNA ligase [K10747; EC 6.5.1.1, 6.5.1.6, 6.5.1.7]

This pathway is Nucleotide excision repair - Halobaculum roseum.
KEGG pathway hre03420
Class: Genetic Information Processing > Replication and repair
